EMBL GEMs Rhodococcus defluvii Ca11: Exchange and demand reactions
Organism: Rhodococcus defluvii Ca11
143 reactions.

Boundary reactions, extracellular space, both ways: D-Glucose; H2O; H+; 2-Phosphoglycolate; 3,4-Dihydroxybenzoate; L-Leucine; L-alanine-D-glutamate-meso-2,6-diaminoheptanedioate; 4-Hydroxybenzaldehyde; L-Alanine; 4-Hydroxy-L-threonine; Chloride; 5-Methylthio-D-ribose; L-Arabinose; L Arabinitol; 4-Aminobutanoate; Acetaldehyde; Choline; N-Acetylneuraminate; Phosphate; Acetyl-cystine-bimane; Adenosine; Ammonium; Acetamide; L-Malate; D-Alanine; Glycine; L-Serine; L-Threonine; L-Arginine; Cys-Gly; Maltose; N-Acetyl-D-glucosamine(anhydrous)N-Acetylmuramic acid; Fe3+; L-Lysine; Ornithine; L-Aspartate; Arsenite; Arsenate; Potassium; L-Proline; Beta-Alanine; Cellobiose; Methanol; Alpha Methyl D glucoside; Beta Methylglucoside; Bimane; Butanesulfonate; Butanesulfonate; Butyrate (n-C4:0); Benzoate; Calcium; Cellulose (n=6 repeating units); Choline sulfate; Magnesium; Mn2+; Co2+; Zinc; Succinate; CO2; Carbon monoxide; Cu2+; Cyanate; O2; L-Glutamate; Decanoate (n-C10:0); D-Lactate; D-Serine; Hexadecenoate (n-C16:1); Octadecenoate (n-C18:1); Tetradecanoate (n-C14:0); Ethanesulfonate; Ethanesulfonate; Fe2+; Enterochelin; Formamide; D-Fructose; Fumarate; Reduced glutathione; D-Gluconate; D-Glucuronate; Glycine betaine; Glycolate; Oxidized glutathione; Hydrogen peroxide; Guanine; Hydrogen sulfide; 3-hydroxycinnamic acid; Protoheme; Hexanesulfonate; 4-Hydroxyphenylacetate; 3-(3-hydroxy-phenyl)propionate; Hypoxanthine; Taurine; L-Isoleucine; Myo-Inositol; Isethionic acid; Isethionate; Lactose; L-Lactate; D-Malate; Maltoheptaose; L-Methionine; Molybdate; Methanesulfonate; Nitrous oxide; NMN; Nitrite; UMP; N Ribosylnicotinamide C11H15N2O5; Nitric oxide; Uridine; Undecaprenyl diphosphate galactose-rhamnose-mannose-abequose-acetyl; Octanoate (n-C8:0); Phthiocerol dimycocerosate A (Mtb); (R)-Pantothenate; Propionate (n-C3:0); L-Prolinylglycine; Putrescine; P-methyltoluene; Pyridoxine; Sulfate; Urate; L-Valine; Spermidine; Urea; D-Ribose; Salmochelin-S4; D-Sorbitol; Shikimate; Sulfur; Sulfoacetate; Sulfoacetate; D-tartrate; L-tartrate; Thiamin; Thymine; Trehalose; Thiosulfate; Tetradecenoate (n-C14:1); Uracil.
Boundary reactions, cytosol, leaves the system: 4-Hydroxy-benzyl alcohol; Molybdopterin cytosine dinucleotide; Siroheme.